Organism: Panicum hallii
Source: MapMan bin assignment (PLAZA 5.0)

Genes assigned to this bin (1):
- Pahal.3G152400

MapMan bin: Protein homeostasis > ubiquitin-proteasome system > 26S proteasome > 19S regulatory particle > non-ATPase components > regulatory component RPN13
Identifier: 19.2.5.2.2.12
Parent bin: Protein homeostasis > ubiquitin-proteasome system > 26S proteasome > 19S regulatory particle > non-ATPase components
